Organism: Sinimarinibacterium flocculans. Proteins placed by automatic annotation (unreviewed entries).

Sub-pathway: L-homoserine from L-aspartate
Step 1 of 3: aspartate kinase (EC 2.7.2.4). Genes: C8D93_10545 (A0A318E7G1)
  L-aspartate + ATP = 4-phospho-L-aspartate + ADP [RHEA:23776]
Step 2 of 3: aspartate-semialdehyde dehydrogenase (EC 1.2.1.11). Genes: asd (C8D93_101519, A0A318EGW2)
  L-aspartate 4-semialdehyde + phosphate + NADP(+) = 4-phospho-L-aspartate + NADPH + H(+) [RHEA:24284]
Step 3 of 3: homoserine dehydrogenase (EC 1.1.1.3). Genes: C8D93_104164 (A0A318EA81)
  L-homoserine + NAD(+) = L-aspartate 4-semialdehyde + NADH + H(+) [RHEA:15757]

Sub-pathway: O-succinyl-L-homoserine from L-homoserine
Step 1 of 1: homoserine O-succinyltransferase (EC 2.3.1.46). Genes: metXS (C8D93_105177, A0A318EAH8)
  L-homoserine + succinyl-CoA = O-succinyl-L-homoserine + CoA [RHEA:22008]

Sub-pathway: L-homocysteine from O-succinyl-L-homoserine
Step 1 of 1. Genes: metZ (C8D93_101532, A0A318EJV8)
  O-succinyl-L-homoserine + hydrogen sulfide = L-homocysteine + succinate [RHEA:27826]

Sub-pathway: L-methionine from L-homocysteine (MetE route)
Step 1 of 1: 5-methyltetrahydropteroyltriglutamate--homocysteine S-methyltransferase (EC 2.1.1.14). Genes: metE (C8D93_11047, A0A318E823)
  5-methyltetrahydropteroyltri-L-glutamate + L-homocysteine = tetrahydropteroyltri-L-glutamate + L-methionine [RHEA:21196]

Sub-pathway: L-methionine from L-homocysteine (MetH route)
Step 1 of 1: methionine synthase (EC 2.1.1.13). Genes: C8D93_11232 (A0A318E412)
  (6S)-5-methyl-5,6,7,8-tetrahydrofolate + L-homocysteine = (6S)-5,6,7,8-tetrahydrofolate + L-methionine [RHEA:11172]

Pathway: L-methionine biosynthesis via de novo pathway (amino-acid biosynthesis) in Sinimarinibacterium flocculans.
